One subsystem of 1206729.4 (emmamglass/ProbioticsAndWomensHealth), a genome-scale metabolic model of Nocardia exalbida NBRC 100660: 19 reactions and 42 genes.
The model file names no subsystems; reactions are grouped by the subsystem or pathway that their identifiers have in BiGG, VMH, KEGG or MetaCyc, so a group may be only a fragment of its pathway.
The model names genes by KEGG entries, such as noz:DMB37_27810. These are probably homologs, not this organism's own genes.

reaction | equation | compartment | EC | gene rule | PMID
3-Hydroxykynurenamine:Oxygen Oxidoreductase(Deaminating)(Flavin-Containing) | 3-Hydroxykynurenamine + O2 => Quinoline-4,8-diol + NH3 + H2O2 | cytosol | 1.4.3.4 | noz:DMB37_27810 or roa:Pd630_LPD05929 | -
2-Amino-3-carboxymuconate semialdehyde carboxy-lyase | 2-Amino-3-carboxymuconate semialdehyde + H+ => 2-Aminomuconate semialdehyde + CO2 | cytosol | 4.1.1.45 | nre:BES08_20325 or gba:J421_1476 or sld:T261_7860 or svc:STVA_12240 or star:G3545_24895 or sti:Sthe_0108 | -
Indole Acetamide Hydrolase | Indole-3-acetamide + H2O => NH3 + Indoleacetate | cytosol | 3.5.1.4 | noz:DMB37_27875 or nah:F5544_23180 or vei:Veis_0353 or nod:FOH10_15260 or nbr:O3I_002170 or lagg:B0E33_10030 or noz:DMB37_37920 or noz:DMB37_30450 or splu:LK06_001745 or pbw:D172_016520 | -
Indole-3-acetaldehyde:NAD+ oxidoreductase | H2O + NAD + Indoleacetaldehyde <=> Indoleacetate + NADH + 2 H+ | cytosol | 1.2.1.3 | actw:F7P10_38390 or mav:MAV_5095 or sld:T261_0279 or mgo:AFA91_08340 or noz:DMB37_00275 or noz:DMB37_26655 or bof:FQV39_05435 or noz:DMB37_19735 or nsl:BOX37_18225 | -
Indole-3-acetamide hydro-lyase | Indole-3-acetamide <=> 3-Indoleacetonitrile + H2O | cytosol | 4.2.1.84 | mpo:Mpop_3786 or ptp:RCA23_c18230 or shy:SHJG_0832 | -
Arylformamidase | N-Formylkynurenine + H2O <=> L-Kynurenine + Formate + H+ | cytosol | 3.5.1.9 | acry:AC20117_21255 or gms:SOIL9_56990 or pnp:IJ22_49540 or smu:SMU_1172c | -
Aryl-formylamine amidohydrolase | 5-Hydroxy-N-formylkynurenine + H2O <=> 5-Hydroxykynurenine + Formate + H+ | cytosol | 3.5.1.9 | acry:AC20117_21255 or gms:SOIL9_56990 or pnp:IJ22_49540 or smu:SMU_1172c | -
N-Formylanthranilate amidohydrolase | Formylanthranilate + H2O <=> Anthranilate + Formate + H+ | cytosol | 3.5.1.9 | acry:AC20117_21255 or gms:SOIL9_56990 or pnp:IJ22_49540 or smu:SMU_1172c | -
5-Hydroxykynurenamine decarboxy-lyase | 5-Hydroxykynurenine + H+ => CO2 + 5-Hydroxykynurenamine | cytosol | 4.1.1.28 | mag:amb2852 | -
5-Hydroxykynurenamine:Oxygen Oxidoreductase(Deaminating)(Flavin-Containing) | 5-Hydroxykynurenamine + O2 => Quinoline-4,6-diol + NH3 + H2O2 | cytosol | 1.4.3.4 | noz:DMB37_27810 or roa:Pd630_LPD05929 | -
Hydorogen-peroxide:hydrogen-peroxide oxidoreductase | 2 3-Hydroxyanthranilate + 4 O2 => 2 O2- + Cinnavalininate + 2 H2O2 + 2 H+ | cytosol | 1.11.1.21, 1.11.1.6 | rsa:RSal33209_0845 or nbr:O3I_018595 or req:REQ_44520 or noz:DMB37_22735 | -
Aromatic-L-amino-acid decarboxylase | L-Tryptophan + H+ => CO2 + Tryptamine | cytosol | 4.1.1.105, 4.1.1.28 | mag:amb2852 | -
Tryptamine:Oxygen Oxidoreductase(Deaminating) | Tryptamine + H2O + O2 => H2O2 + Indoleacetaldehyde + NH3 | cytosol | 1.4.3.22, 1.4.3.4, 1.4.3.6 | noz:DMB37_27810 or roa:Pd630_LPD05929 | -
5-Hydroxy-L-tryptophan decarboxy-lyase | 5-Hydroxy-L-tryptophan + H+ => Serotonin + CO2 | cytosol | 4.1.1.28 | mag:amb2852 | -
Serotonin Oxidase | Serotonin + H2O + O2 => 5-Hydroxyindoleacetaldehyde + NH3 + H2O2 | cytosol | 1.4.3.4 | noz:DMB37_27810 or roa:Pd630_LPD05929 | -
5-Hydroxyindoleacetaldehyde:NAD+ oxidoreductase | H2O + NAD + 5-Hydroxyindoleacetaldehyde <=> 5-Hydroxyindoleacetate + NADH + 2 H+ | cytosol | 1.2.1.3 | actw:F7P10_38390 or mav:MAV_5095 or sld:T261_0279 or mgo:AFA91_08340 or noz:DMB37_00275 or noz:DMB37_26655 or bof:FQV39_05435 or noz:DMB37_19735 or nsl:BOX37_18225 | -
Acetyl-CoA:aralkylamine N-acetyltransferase | Acetyl-CoA + Serotonin => N-Acetylserotonin + CoA + H+ | cytosol | 2.3.1.87 | dto:TOL2_C19160 | -
2-Oxoadipate Dehydrogenase Complex | NAD + CoA + 2-Oxoadipate <=> NADH + CO2 + Glutaryl-CoA | cytosol | 1.2.4.2, 1.8.1.4, 2.3.1.61 | bsd:BLASA_3982 | -
2-Aminomuconate Aminohydrolase | o-Aminomuconate + H2O => NH3 + 4-Oxalocrotonate | cytosol | 3.5.99.5 | sufl:FIL70_14010 | -

Subsystem: Tryptophan metabolism